MapMan bin: Cell wall organisation > pectin > modification and degradation > polygalacturonase activities
Species: Dioscorea dumetorum
Database: MapMan bin assignment (PLAZA 5.0)
Identifier: 21.3.5.1
Parent bin: Cell wall organisation > pectin > modification and degradation
Child terms with annotated genes: Cell wall organisation > pectin > modification and degradation > polygalacturonase activities > polygalacturonase (QRT2) (2); Cell wall organisation > pectin > modification and degradation > polygalacturonase activities > polygalacturonase (QRT3) (2); Cell wall organisation > pectin > modification and degradation > polygalacturonase activities > polygalacturonase (PGX1) (3); Cell wall organisation > pectin > modification and degradation > polygalacturonase activities > non-catalytic polygalacturonase regulator (11)

Cell wall organisation > pectin > modification and degradation > polygalacturonase activities > polygalacturonase (QRT2) (2):
- DDU403G0014
- DDU801G0463

Cell wall organisation > pectin > modification and degradation > polygalacturonase activities > polygalacturonase (QRT3) (2):
- DDU319G0017
- DDU272G0176

Cell wall organisation > pectin > modification and degradation > polygalacturonase activities > polygalacturonase (PGX1) (3):
- DDU556G0704
- DDU027G0042
- DDU756G0014

Cell wall organisation > pectin > modification and degradation > polygalacturonase activities > non-catalytic polygalacturonase regulator (11):
- DDU002G0449
- DDU009G0038
- DDU009G0056
- DDU009G0066
- DDU027G0150
- DDU150G0013
- DDU256G0256
- DDU256G0332
- DDU256G0419
- DDU897G0012
- DDU900G0015
